EMBL GEMs Magnetofaba australis IT 1: 4 hydroxyphenylacetate catabolism
Organism: Magnetofaba australis IT 1
6 reactions and 3 genes.
The model file names no subsystems; reactions are grouped by the subsystem or pathway that their identifiers have in BiGG, VMH, KEGG or MetaCyc, so a group may be only a fragment of its pathway.

1. 4 hydroxyphenylacetate 3 monooxygenase FADH2 (4HOXPACMOF), EC 1.14.14.9
   Flavin adenine dinucleotide reduced + O2 + 4-Hydroxyphenylacetate => Flavin adenine dinucleotide oxidized + H2O + 3-4-Dihydroxyphenylacetate  (cytosol)

2. 3 4 dihydroxyphenylacetate 2 3 dioxygenase (DHPDO), EC 1.13.11.15
   O2 + 3-4-Dihydroxyphenylacetate => H+ + 2-Hydroxy-5-carboxymethylmuconate-Semialdehyde  (cytosol)

3. 5 carboxymethyl 2 hydroxymuconate delta isomerase (CMHMI), EC 5.3.3.10
   5-Carboxymethyl-2-hydroxymuconate => 5-Carboxy-2-oxohept-3-enedioate  (cytosol)

4. 5 carboxy 2 oxohept 3 enedioate decarboxylation (OPTCCL)
   H+ + 5-Carboxy-2-oxohept-3-enedioate => CO2 + 2-Hydroxyhepta-2-4-dienedioate  (cytosol)
   Genes: WP_085441496.1

5. 2hh24dd hydratase (2HH24DDH)
   H2O + 2-Hydroxyhepta-2-4-dienedioate => 4-Hydroxy-2-ketopimelate  (cytosol)
   Genes: WP_085444701.1

6. 4h2kpi Lyase (4H2KPILY), EC 4.1.2.52
   4-Hydroxy-2-ketopimelate => Pyruvate + Succinic semialdehyde  (cytosol)
   Genes: WP_085440568.1

Genes: WP_085444701.1, WP_085440568.1, WP_085441496.1